CTP biosynthesis via salvage pathway in Pseudogulbenkiania ferrooxidans 2002

Class: Pyrimidine metabolism. Proteins placed by automatic annotation (unreviewed entries).

Sub-pathway: CTP from cytidine
Step 1 of 3: uridine/cytidine kinase (EC 2.7.1.48). Genes: udk (FuraDRAFT_0539, B9YZK4)
  cytidine + ATP = CMP + ADP + H(+) [RHEA:24674]
  uridine + ATP = UMP + ADP + H(+) [RHEA:16825]
